A KEGG organism pathway
Organism: Terrisporobacter petrolearius (Prokaryotes > Bacteria > Clostridia > Terrisporobacter)
Projected from a reference pathway through KEGG orthologs, so not all of it need apply to this organism.

Reactions:
* Daidzin => Daidzein. Daidzin + H2O <=> Daidzein + beta-D-Glucose (R13051, EC 3.2.1.21). Catalysed by beta-glucosidase: bglB (TPHSE_07020).
* Genistin => Genistein. Genistin + H2O <=> Genistein + beta-D-Glucose (R13052, EC 3.2.1.21). Catalysed by beta-glucosidase: bglB.
* Isoquercitrin => Quercetin. Isoquercitrin + H2O <=> Quercetin + beta-D-Glucose (R13065, EC 3.2.1.21). Catalysed by beta-glucosidase: bglB.
* Naringenin 7-O-beta-D-glucoside => Naringenin. Naringenin 7-O-beta-D-glucoside + H2O <=> Naringenin + beta-D-Glucose (R13081, EC 3.2.1.21). Catalysed by beta-glucosidase: bglB.

The pathway described above: Degradation of flavonoids - Terrisporobacter petrolearius
KEGG pathway tpet00946
Class: Metabolism > Biosynthesis of other secondary metabolites

Flavonoids are polyphenolic compounds with the C6-C3-C6 skeleton structure. Natural flavonoids, including their O-glycoside and C-glycoside forms, are synthesized as plant secondary metabolites and thus ubiquitously found in foods of plant origin. Because of the potential health benefits of dietary flavonoids, there has been much interest in characterizing the involvement of gut microbiome and identifying key metabolites and their interactions. For example, equol metabolized from soy products is known to have estrogenic activity.
